Organism: Desulfosporosinus hippei DSM 8344. Proteins placed by automatic annotation (unreviewed entries).

Sub-pathway: XMP from IMP
Step 1 of 1: IMP dehydrogenase (EC 1.1.1.205). Genes: guaB (SAMN05443529_107151, A0A1G7Y0P1)
  IMP + NAD(+) + H2O = XMP + NADH + H(+) [RHEA:11708]

Pathway: XMP biosynthesis via de novo pathway (purine metabolism) in Desulfosporosinus hippei DSM 8344.
